Pathway: Mycolic acid biosynthesis - Nonlabens marinus
KEGG pathway nmf00074
Organism: Nonlabens marinus (Prokaryotes > Bacteria > Bacteroidota > Nonlabens)
The steps and any description are KEGG's general ones. This genome's genes are matched to them by orthology.
Only part of this genome's gene assignments is listed here.
Class: Metabolism > Lipid metabolism

[Reactions]
  Malonyl-CoA + Acyl-carrier protein => Malonyl-[acyl-carrier protein]. Malonyl-CoA + Acyl-carrier protein <=> CoA + Malonyl-[acyl-carrier protein] (R01626, EC 2.3.1.39). Catalysed by [acyl-carrier-protein] S-malonyltransferase: NMS_1097.

[Other genes on the map]
  NMS_0975: acyl-[acyl-carrier protein] desaturase [K03921; EC 1.14.19.2, 1.14.19.11, 1.14.19.26]
